# Tyrosine metabolism - Mycolicibacterium poriferae
KEGG pathway mpof00350
Organism: Mycolicibacterium poriferae (Prokaryotes > Bacteria > Actinomycetota > Mycolicibacterium)
Derived from the reference map by orthology, which does not show that the pathway is active here.
Class: Metabolism > Amino acid metabolism

## Reactions
  L-Tyrosine <=> 3-(4-Hydroxyphenyl)pyruvate. L-Tyrosine + 2-Oxoglutarate <=> 3-(4-Hydroxyphenyl)pyruvate + L-Glutamate (R00734, EC 2.6.1.9). Catalysed by histidinol-phosphate aminotransferase: pat (MPOR_02160), hisC (MPOR_31150).
  Homogentisate => 4-Maleylacetoacetate. Homogentisate + Oxygen <=> 4-Maleylacetoacetate (R02519, EC 1.13.11.5). Catalysed by homogentisate 1,2-dioxygenase: hmgA (MPOR_22220).
  3,4-Dihydroxyphenylacetaldehyde => 3,4-Dihydroxyphenylacetate. 3,4-Dihydroxyphenylacetaldehyde + NAD+ + H2O <=> 3,4-Dihydroxyphenylacetate + NADH + H+ (R03300, EC 1.2.1.39). Catalysed by phenylacetaldehyde dehydrogenase: MPOR_29180.
  3,4-Dihydroxyphenylacetate => Homovanillate. S-Adenosyl-L-methionine + 3,4-Dihydroxyphenylacetate <=> S-Adenosyl-L-homocysteine + Homovanillate (R03304, EC 2.1.1.6). Catalysed by catechol O-methyltransferase: MPOR_32290.
  Tyramine => 4-Hydroxyphenylacetaldehyde. Tyramine + H2O + Oxygen <=> 4-Hydroxyphenylacetaldehyde + Ammonia + Hydrogen peroxide (R02382, EC 1.4.3.21, 1.4.3.4). Catalysed by monoamine oxidase: MPOR_01800, MPOR_21870; primary-amine oxidase: MPOR_25470, MPOR_39180.
  4-Hydroxyphenylacetaldehyde <=> 4-Hydroxyphenylacetate. 4-Hydroxyphenylacetaldehyde + NAD+ + H2O <=> 4-Hydroxyphenylacetate + NADH + H+ (R02695, EC 1.2.1.39). Catalysed by phenylacetaldehyde dehydrogenase: MPOR_29180.
  4-Hydroxyphenylacetate => 3,4-Dihydroxyphenylacetate. 4-Hydroxyphenylacetate + Oxygen + NADH + H+ <=> 3,4-Dihydroxyphenylacetate + NAD+ + H2O (R02698, EC 1.14.14.9). Catalysed by flavin reductase (NADH): hpaC (MPOR_09360).
  2,4-Dihydroxyhept-2-enedioate => Succinate semialdehyde. Succinate semialdehyde + Pyruvate <=> 2,4-Dihydroxyhept-2-enedioate (R01647, EC 4.1.2.52). Catalysed by 4-hydroxy-2-oxoheptanedioate aldolase: MPOR_19980, MPOR_25690.
  Succinate semialdehyde => Succinate. Succinate semialdehyde + NAD+ + H2O <=> Succinate + NADH + H+ (R00713, EC 1.2.1.16). Catalysed by succinate-semialdehyde dehydrogenase / glutarate-semialdehyde dehydrogenase: MPOR_02410, MPOR_19310, MPOR_50060, gabD2_2 (MPOR_53140).
  Succinate semialdehyde => Succinate. Succinate semialdehyde + NADP+ + H2O <=> Succinate + NADPH + H+ (R00714, EC 1.2.1.16, 1.2.1.79). Catalysed by succinate-semialdehyde dehydrogenase / glutarate-semialdehyde dehydrogenase: MPOR_02410, MPOR_19310, MPOR_50060, gabD2_2.
  Dopamine => 3,4-Dihydroxyphenylacetaldehyde. Dopamine + H2O + Oxygen <=> 3,4-Dihydroxyphenylacetaldehyde + Ammonia + Hydrogen peroxide (R04300, EC 1.4.3.21, 1.4.3.4). Catalysed by monoamine oxidase: MPOR_01800, MPOR_21870; primary-amine oxidase: MPOR_25470, MPOR_39180.
  Dopamine => 3-Methoxytyramine. S-Adenosyl-L-methionine + Dopamine <=> S-Adenosyl-L-homocysteine + 3-Methoxytyramine (R04301, EC 2.1.1.6). Catalysed by catechol O-methyltransferase: MPOR_32290.
  3-Methoxytyramine => 3-Methoxy-4-hydroxyphenylacetaldehyde. 3-Methoxytyramine + H2O + Oxygen <=> 3-Methoxy-4-hydroxyphenylacetaldehyde + Hydrogen peroxide + Ammonia (R04890, EC 1.4.3.4). Catalysed by monoamine oxidase: MPOR_01800, MPOR_21870.
  L-Noradrenaline => 3,4-Dihydroxymandelaldehyde. L-Noradrenaline + H2O + Oxygen <=> 3,4-Dihydroxymandelaldehyde + Ammonia + Hydrogen peroxide (R02532, EC 1.4.3.4). Catalysed by monoamine oxidase: MPOR_01800, MPOR_21870.
  3,4-Dihydroxymandelate <=> 3-Methoxy-4-hydroxymandelate. S-Adenosyl-L-methionine + 3,4-Dihydroxymandelate <=> S-Adenosyl-L-homocysteine + 3-Methoxy-4-hydroxymandelate (R04887, EC 2.1.1.6). Catalysed by catechol O-methyltransferase: MPOR_32290.
  L-Noradrenaline => L-Normetanephrine. S-Adenosyl-L-methionine + L-Noradrenaline <=> S-Adenosyl-L-homocysteine + L-Normetanephrine (R02534, EC 2.1.1.6). Catalysed by catechol O-methyltransferase: MPOR_32290.
  L-Normetanephrine => 3-Methoxy-4-hydroxyphenylglycolaldehyde. L-Normetanephrine + H2O + Oxygen <=> 3-Methoxy-4-hydroxyphenylglycolaldehyde + Ammonia + Hydrogen peroxide (R04893, EC 1.4.3.4). Catalysed by monoamine oxidase: MPOR_01800, MPOR_21870.
  L-Adrenaline => 3,4-Dihydroxymandelaldehyde. L-Adrenaline + H2O + Oxygen <=> 3,4-Dihydroxymandelaldehyde + Methylamine + Hydrogen peroxide (R02919, EC 1.4.3.4). Catalysed by monoamine oxidase: MPOR_01800, MPOR_21870.
  L-Adrenaline => L-Metanephrine. S-Adenosyl-L-methionine + L-Adrenaline <=> S-Adenosyl-L-homocysteine + L-Metanephrine (R02920, EC 2.1.1.6). Catalysed by catechol O-methyltransferase: MPOR_32290.
  L-Metanephrine => 3-Methoxy-4-hydroxyphenylglycolaldehyde. L-Metanephrine + H2O + Oxygen <=> 3-Methoxy-4-hydroxyphenylglycolaldehyde + Hydrogen peroxide + Methylamine (R04894, EC 1.4.3.4). Catalysed by monoamine oxidase: MPOR_01800, MPOR_21870.
  3-Hydroxyphenylacetate => 3,4-Dihydroxyphenylacetate. 3-Hydroxyphenylacetate + Oxygen + NADH + H+ <=> 3,4-Dihydroxyphenylacetate + NAD+ + H2O (R03299, EC 1.14.14.9). Catalysed by flavin reductase (NADH): hpaC.
  3,4-Dihydroxyphenylethyleneglycol <=> 3,4-Dihydroxymandelaldehyde. 3,4-Dihydroxyphenylethyleneglycol + NAD+ <=> 3,4-Dihydroxymandelaldehyde + NADH + H+ (R04880, EC 1.1.1.1). Catalysed by alcohol dehydrogenase: MPOR_10050, MPOR_38030; S-(hydroxymethyl)glutathione dehydrogenase / alcohol dehydrogenase: MPOR_52690; alcohol dehydrogenase, propanol-preferring: MPOR_33870.
  3,4-Dihydroxyphenylethyleneglycol => 3-Methoxy-4-hydroxyphenylethyleneglycol. S-Adenosyl-L-methionine + 3,4-Dihydroxyphenylethyleneglycol <=> S-Adenosyl-L-homocysteine + 3-Methoxy-4-hydroxyphenylethyleneglycol (R04881, EC 2.1.1.6). Catalysed by catechol O-methyltransferase: MPOR_32290.
